One subsystem of Gut microbiome atlas model msp_0246, a genome-scale metabolic model of Tyzzerella nexilis (metagenomic species pangenome msp_0246): 3 reactions.
The model file names no subsystems; reactions are grouped by the subsystem or pathway that their identifiers have in BiGG, VMH, KEGG or MetaCyc, so a group may be only a fragment of its pathway.

1. 4-Nitrophenyl phosphate phosphohydrolase, EC 3.1.3.1, 3.1.3.2, 3.1.3.41
   H2O + 4-Nitrophenyl phosphate => Phosphate + H+ + PNP  (cytosol)

2. NADPH:p-benzoquinone oxidoreductase, EC 1.6.5.6, 1.6.5.2
   NADPH + H+ + Chinone => NADP + Quinol  (cytosol)

3. Nitrile aminohydrolase, EC 3.5.5.1
   2 H2O + Cyanobenzene <=> NH3 + Benzoate  (cytosol)

Subsystem: Aminobenzoate degradation